# RNA processing > pre-mRNA splicing > U12-type-intron-specific minor spliceosome > U11/U12 small nuclear ribonucleoprotein particle (snRNP) > protein factor (U11/U12-65K)

Organism: Trifolium pratense
Source: MapMan bin assignment (PLAZA 5.0)

Genes assigned to this bin (4):
TPR.G39351, TPR.G552, TPR.G5899, TPR.G5901

Identifier: 16.2.4.2.4
Parent bin: RNA processing > pre-mRNA splicing > U12-type-intron-specific minor spliceosome > U11/U12 small nuclear ribonucleoprotein particle (snRNP)
